Glycerol degradation via glycerol kinase pathway in Chryseobacterium carnipullorum

Class: Polyol metabolism. Proteins placed by automatic annotation (unreviewed entries).

Sub-pathway: sn-glycerol 3-phosphate from glycerol
Step 1 of 1: glycerol kinase (EC 2.7.1.30). Genes: glpK (EG346_03930, A0A376EKD0)
  glycerol + ATP = sn-glycerol 3-phosphate + ADP + H(+) [RHEA:21644]
